Nutrient uptake > nitrogen assimilation
Medicago truncatula, MapMan bin assignment (PLAZA 5.0)

Identifier: 25.1
Parent bin: Nutrient uptake
Child terms with annotated genes: Nutrient uptake > nitrogen assimilation > systemic nitrogen signalling (9); Nutrient uptake > nitrogen assimilation > nitrate uptake system (15); Nutrient uptake > nitrogen assimilation > nitrate assimilation (4); Nutrient uptake > nitrogen assimilation > ammonium assimilation (7); Nutrient uptake > nitrogen assimilation > glutamate deamination (6); Nutrient uptake > nitrogen assimilation > aspartate aminotransferase (4)

Nutrient uptake > nitrogen assimilation > systemic nitrogen signalling (9):
Medtr1g088920 Medtr7g108200 Medtr3g110840 Medtr5g025730 Medtr5g030490 Medtr8g072170 Medtr5g017710 Medtr1g088925 Medtr1g020020

Nutrient uptake > nitrogen assimilation > nitrate uptake system (15):
Medtr0022s0430, Medtr1g093080, Medtr1g100970, Medtr4g057865, Medtr4g057890, Medtr4g101380, Medtr4g104700, Medtr4g104730, Medtr4g107490, Medtr5g012270, Medtr5g012290, Medtr5g054300, Medtr7g081705, Medtr8g006850, Medtr8g069775

Nutrient uptake > nitrogen assimilation > nitrate assimilation (4):
- Medtr3g073150
- Medtr3g073180
- Medtr4g086020
- Medtr5g059820

Nutrient uptake > nitrogen assimilation > ammonium assimilation (7):
- Medtr1g027020
- Medtr2g021242
- Medtr2g021255
- Medtr3g065250
- Medtr5g077950
- Medtr6g071070
- Medtr7g089970

Nutrient uptake > nitrogen assimilation > glutamate deamination (6):
Medtr0016s0030, Medtr4g099320, Medtr5g013470, Medtr6g029460, Medtr7g085630, Medtr8g015600

Nutrient uptake > nitrogen assimilation > aspartate aminotransferase (4):
- Medtr1g013050
- Medtr3g110065
- Medtr4g080130
- Medtr4g080140
